L-cysteine biosynthesis in Chlamydomonas incerta

Class: Amino-acid biosynthesis. Proteins placed by automatic annotation (unreviewed entries).

Other members. Genes: HXX76_008515 (A0A835T0D1), HXX76_005615 (A0A835T5W5)
